L-histidine biosynthesis in Lentzea albida

Class: Amino-acid biosynthesis. Proteins placed by automatic annotation (unreviewed entries).

Sub-pathway: L-histidine from 5-phospho-alpha-D-ribose 1-diphosphate
Step 1 of 9: ATP phosphoribosyltransferase (EC 2.4.2.17). Genes: hisG (SAMN04488000_102581, A0A1H9F8P7)
  1-(5-phospho-beta-D-ribosyl)-ATP + diphosphate = 5-phospho-alpha-D-ribose 1-diphosphate + ATP [RHEA:18473]
Step 2 of 9: phosphoribosyl-ATP diphosphatase (EC 3.6.1.31). Genes: hisE (SAMN04488000_102582, A0A1H9F8R6)
  1-(5-phospho-beta-D-ribosyl)-ATP + H2O = 1-(5-phospho-beta-D-ribosyl)-5'-AMP + diphosphate + H(+) [RHEA:22828]
Step 3 of 9: phosphoribosyl-AMP cyclohydrolase (EC 3.5.4.19); phosphoribosyl-ATP diphosphatase (EC 3.6.1.31). Genes: hisI (SAMN04488000_106105, A0A1H9LGB0)
  1-(5-phospho-beta-D-ribosyl)-5'-AMP + H2O = 1-(5-phospho-beta-D-ribosyl)-5-[(5-phospho-beta-D-ribosylamino)methylideneamino]imidazole-4-carboxamide [RHEA:20049]
  1-(5-phospho-beta-D-ribosyl)-ATP + H2O = 1-(5-phospho-beta-D-ribosyl)-5'-AMP + diphosphate + H(+) [RHEA:22828]
Step 4 of 9: 1-(5-phosphoribosyl)-5-[(5-phosphoribosylamino)methylideneamino]imidazole-4-carboxamide isomerase (EC 5.3.1.16). Genes: hisA (SAMN04488000_106110, A0A1H9LHH7)
  1-(5-phospho-beta-D-ribosyl)-5-[(5-phospho-beta-D-ribosylamino)methylideneamino]imidazole-4-carboxamide = 5-[(5-phospho-1-deoxy-D-ribulos-1-ylimino)methylamino]-1-(5-phospho-beta-D-ribosyl)imidazole-4-carboxamide [RHEA:15469]
Step 5 of 9: imidazole glycerol-phosphate synthase (EC 4.3.2.10). Genes: hisF (SAMN04488000_106107, A0A1H9LGI0)
  5-[(5-phospho-1-deoxy-D-ribulos-1-ylimino)methylamino]-1-(5-phospho-beta-D-ribosyl)imidazole-4-carboxamide + L-glutamine = D-erythro-1-(imidazol-4-yl)glycerol 3-phosphate + 5-amino-1-(5-phospho-beta-D-ribosyl)imidazole-4-carboxamide + L-glutamate + H(+) [RHEA:24793]
Step 5 of 9: imidazole glycerol-phosphate synthase (EC 4.3.2.10); glutaminase (EC 3.5.1.2). Genes: SAMN04488000_106111 (A0A1H9LGR2)
  5-[(5-phospho-1-deoxy-D-ribulos-1-ylimino)methylamino]-1-(5-phospho-beta-D-ribosyl)imidazole-4-carboxamide + L-glutamine = D-erythro-1-(imidazol-4-yl)glycerol 3-phosphate + 5-amino-1-(5-phospho-beta-D-ribosyl)imidazole-4-carboxamide + L-glutamate + H(+) [RHEA:24793]
  L-glutamine + H2O = L-glutamate + NH4(+) [RHEA:15889]
Step 6 of 9: imidazoleglycerol-phosphate dehydratase (EC 4.2.1.19). Genes: hisB (SAMN04488000_106119, A0A1H9LHJ0)
  D-erythro-1-(imidazol-4-yl)glycerol 3-phosphate = 3-(imidazol-4-yl)-2-oxopropyl phosphate + H2O [RHEA:11040]
Step 7 of 9: histidinol-phosphate transaminase (EC 2.6.1.9). Genes: hisC (SAMN04488000_106120, A0A1H9LI15)
  L-histidinol phosphate + 2-oxoglutarate = 3-(imidazol-4-yl)-2-oxopropyl phosphate + L-glutamate [RHEA:23744]
Step 8 of 9: histidinol-phosphatase (EC 3.1.3.15). Genes: SAMN04488000_104136 (A0A1H9ICT2)
  L-histidinol phosphate + H2O = L-histidinol + phosphate [RHEA:14465]
Step 9 of 9: histidinol dehydrogenase (EC 1.1.1.23). Genes: hisD (SAMN04488000_106121, A0A1H9LJ27)
  L-histidinol + 2 NAD(+) + H2O = L-histidine + 2 NADH + 3 H(+) [RHEA:20641]
